XMP biosynthesis via salvage pathway in Leuconostoc citreum KM20

Class: Purine metabolism. Proteins placed by automatic annotation (unreviewed entries).

Sub-pathway: XMP from xanthine
Step 1 of 1: xanthine phosphoribosyltransferase (EC 2.4.2.22). Genes: xpt (LCK_01705, B1MWR8)
  XMP + diphosphate = xanthine + 5-phospho-alpha-D-ribose 1-diphosphate [RHEA:10800]
